MapMan bin: Secondary metabolism > phenolics
Species: Cardamine hirsuta
Database: MapMan bin assignment (PLAZA 5.0)
Identifier: 9.2
Parent bin: Secondary metabolism
Child terms with annotated genes: Secondary metabolism > phenolics > p-coumaroyl-CoA biosynthesis (13); Secondary metabolism > phenolics > flavonoid biosynthesis (36); Secondary metabolism > phenolics > coumarin biosynthesis (1)

Secondary metabolism > phenolics > p-coumaroyl-CoA biosynthesis (13):
CARHR016170 CARHR041840 CARHR044930 CARHR056540 CARHR074810 CARHR084820 CARHR097130 CARHR097140 CARHR123940 CARHR131540 CARHR139310 CARHR170270 CARHR289320

Secondary metabolism > phenolics > flavonoid biosynthesis (36):
- CARHR003280
- CARHR004100
- CARHR006160
- CARHR023830
- CARHR034860
- CARHR034880
- CARHR041270
- CARHR050620
- CARHR057260
- CARHR066990
- CARHR102940
- CARHR109350
- CARHR121600
- CARHR127130
- CARHR156230
- CARHR160820
- CARHR165140
- CARHR165150
- CARHR181470
- CARHR182840
- CARHR188900
- CARHR196130
- CARHR196140
- CARHR196160
- CARHR199500
- CARHR204340
- CARHR205200
- CARHR206260
- CARHR207960
- CARHR209850
- CARHR242720
- CARHR277450
- CARHR277460
- CARHR277470
- CARHR277480
- CARHR281510

Secondary metabolism > phenolics > coumarin biosynthesis (1):
- CARHR028130
